# Oxidative phosphorylation - Chryseobacterium indologenes
KEGG pathway cio00190
Organism: Chryseobacterium indologenes (Prokaryotes > Bacteria > Bacteroidota > Chryseobacterium)
Genes are placed on KEGG's reference pathway by orthology. The organism may not use every step.
Class: Metabolism > Energy metabolism

## Reactions
Succinate + Quinone => Fumarate + Hydroquinone. Quinone + Succinate <=> Hydroquinone + Fumarate (R02164, EC 1.3.5.1). Catalysed by succinate dehydrogenase flavoprotein subunit: CEQ15_13050, CEQ15_15780; succinate dehydrogenase iron-sulfur subunit: CEQ15_13055, CEQ15_15775; succinate dehydrogenase cytochrome b subunit: CEQ15_13045, CEQ15_15785.
Ubiquinone + NADH + H+ => Ubiquinol + NAD+. Ubiquinone + NADH + H+ + 4 H+ <=> Ubiquinol + NAD+ + 4 H+ (R11945, EC 7.1.1.2). Catalysed by NADH-quinone oxidoreductase subunit E: CEQ15_21890; NADH-quinone oxidoreductase subunit F: CEQ15_21885; NADH-quinone oxidoreductase subunit G: CEQ15_21875; NADH-quinone oxidoreductase subunit H: CEQ15_21870; NADH-quinone oxidoreductase subunit I: CEQ15_21865; NADH-quinone oxidoreductase subunit J: CEQ15_21860; NADH-quinone oxidoreductase subunit K: CEQ15_21855; NADH-quinone oxidoreductase subunit L: CEQ15_21850; NADH-quinone oxidoreductase subunit M: CEQ15_21845.

## Other genes on the map
CEQ15_21910: NADH-quinone oxidoreductase subunit
CEQ15_21905: NADH-quinone oxidoreductase subunit
CEQ15_21895: NADH dehydrogenase (quinone) subunit
[EC:7.1.1.2]
CEQ15_07135: NAD(P)/FAD-dependent oxidoreductase [K03885; EC 1.6.5.9]
CEQ15_14810: NAD(P)/FAD-dependent oxidoreductase [K03885; EC 1.6.5.9]
CEQ15_15070: cytochrome-c oxidase, cbb3-type subunit I [K15862; EC 7.1.1.9]
CEQ15_16970: cytochrome-c oxidase, cbb3-type subunit I [K15862; EC 7.1.1.9]
CEQ15_15075: cytochrome

## Modules complete in this genome
F-type ATPase, prokaryotes and chloroplasts (M00157)
